# Glyoxylate and dicarboxylate metabolism - Hydrocarboniclastica marina
KEGG pathway hmi00630
Organism: Hydrocarboniclastica marina (Prokaryotes > Bacteria > other Gammaproteobacteria > Hydrocarboniclastica)
Derived from the reference map by orthology, which does not show that the pathway is active here.
Class: Metabolism > Carbohydrate metabolism

Glyoxylate cycle (module M00012, partly present)
Step 1: Acetyl-CoA + Oxaloacetate <=> Citrate. Citrate + CoA <=> Acetyl-CoA + H2O + Oxaloacetate (R00351, EC 2.3.3.1, 2.3.3.5). Catalysed by citrate synthase: gltA (soil367_08165); 2-methylcitrate synthase: soil367_14920.
Step 2: Citrate <=> cis-Aconitate. Citrate <=> cis-Aconitate + H2O (R01325, EC 4.2.1.3). Catalysed by aconitate hydratase 2 / 2-methylisocitrate dehydratase: acnB (soil367_06585); aconitate hydratase A / 2-methylisocitrate dehydratase: acnA (soil367_01665).
Step 3: cis-Aconitate <=> Isocitrate. Isocitrate <=> cis-Aconitate + H2O (R01900, EC 4.2.1.3). Catalysed by aconitate hydratase 2 / 2-methylisocitrate dehydratase: acnB; aconitate hydratase A / 2-methylisocitrate dehydratase: acnA.
Step 4: Isocitrate => Glyoxylate. Isocitrate <=> Succinate + Glyoxylate (R00479, EC 4.1.3.1). Catalysed by isocitrate/methylisocitrate lyase: soil367_14325.
Step 5: Acetyl-CoA + Glyoxylate <=> (S)-Malate. (S)-Malate + CoA <=> Acetyl-CoA + H2O + Glyoxylate (R00472, EC 2.3.3.9). Catalysed by malate synthase: soil367_06615.
Step 6: (S)-Malate <=> Oxaloacetate. Reaction R00342. No gene is listed for this step.

Further reactions
- Acetyl-CoA => Acetoacetyl-CoA. 2 Acetyl-CoA <=> CoA + Acetoacetyl-CoA (R00238, EC 2.3.1.9). Catalysed by acetyl-CoA C-acetyltransferase: soil367_06190, soil367_10920, soil367_11770, soil367_13365.
- 2-Phosphoglycolate => Glycolate. 2-Phosphoglycolate + H2O <=> Glycolate + Orthophosphate (R01334, EC 3.1.3.18). Catalysed by phosphoglycolate phosphatase: soil367_01065, soil367_06505, soil367_15740.
- Hydrogen peroxide => Oxygen. 2 Hydrogen peroxide <=> Oxygen + 2 H2O (R00009, EC 1.11.1.6). Catalysed by catalase: soil367_05870, soil367_14305.
- Glycine => L-Serine. 5,10-Methylenetetrahydrofolate + Glycine + H2O <=> Tetrahydrofolate + L-Serine (R00945, EC 2.1.2.1). Catalysed by glycine hydroxymethyltransferase: soil367_03535.
- Hydroxypyruvate => D-Glycerate. D-Glycerate + NAD+ <=> Hydroxypyruvate + NADH + H+ (R01388, EC 1.1.1.29). Catalysed by glycerate dehydrogenase: soil367_03285, soil367_17055.
- D-Glycerate => 3-Phospho-D-glycerate. ATP + D-Glycerate <=> ADP + 3-Phospho-D-glycerate (R01514, EC 2.7.1.31). Catalysed by D-glycerate 3-kinase: soil367_07825.
- Glycine => Ammonia. Glycine + Tetrahydrofolate + NAD+ <=> 5,10-Methylenetetrahydrofolate + Ammonia + CO2 + NADH + H+ (R01221, EC 1.4.1.27). Catalysed by dihydrolipoyl dehydrogenase: lpdA (soil367_08200), soil367_15650; glycine cleavage system H protein: gcvH (soil367_03255).
- Glycolate <=> Glyoxylate. Glycolate + NAD+ <=> Glyoxylate + NADH + H+ (R00717, EC 1.1.1.29). Catalysed by glycerate dehydrogenase: soil367_03285, soil367_17055.
- L-Glutamate => L-Glutamine. ATP + L-Glutamate + Ammonia <=> ADP + Orthophosphate + L-Glutamine (R00253, EC 6.3.1.2). Catalysed by glutamine synthetase: soil367_03080.
- Acetate => Acetyl-CoA. ATP + Acetate + CoA <=> AMP + Diphosphate + Acetyl-CoA (R00235, EC 6.2.1.1). Catalysed by acetyl-CoA synthetase: acs (soil367_04905).
- 4-Hydroxy-2-oxoglutarate <=> Pyruvate + Glyoxylate (R00470, EC 4.1.3.42). Catalysed by 2-dehydro-3-deoxyphosphogluconate aldolase / (4S)-4-hydroxy-2-oxoglutarate aldolase: soil367_05600.
- N-Formylderivatives => Formate. Formamide + H2O <=> Formate + Ammonia (R00524, EC 3.5.1.49). Catalysed by formamidase: soil367_09485; formamidase: soil367_16765.
- N-Formylderivatives => Formate. 10-Formyltetrahydrofolate + H2O <=> Formate + Tetrahydrofolate (R00944, EC 3.5.1.10). Catalysed by formyltetrahydrofolate deformylase: purU (soil367_07250).
- meso-Tartaric acid <=> 2-Hydroxy-3-oxosuccinate. meso-Tartaric acid + NAD+ <=> 2-Hydroxy-3-oxosuccinate + NADH + H+ (R02545, EC 1.1.1.93). Catalysed by tartrate dehydrogenase/decarboxylase / D-malate dehydrogenase: soil367_04945.
- (R,R)-Tartaric acid <=> 2-Hydroxy-3-oxosuccinate. (R,R)-Tartaric acid + NAD+ <=> 2-Hydroxy-3-oxosuccinate + NADH + H+ (R06180, EC 1.1.1.93). Catalysed by tartrate dehydrogenase/decarboxylase / D-malate dehydrogenase: soil367_04945.
